Nitrogen metabolism in Chryseobacterium molle DSM 18016
Subsystem of EMBL GEMs Chryseobacterium molle DSM 18016, a genome-scale metabolic model of Chryseobacterium molle DSM 18016. It holds 9 reactions and 6 genes.
The model file names no subsystems; reactions are grouped by the subsystem or pathway that their identifiers have in BiGG, VMH, KEGG or MetaCyc, so a group may be only a fragment of its pathway.

1. Agmatine deaminase, EC 3.5.3.12
   Agmatine + H2O → H+ + Ammonium + N-Carbamoylputrescine  (cytosol)
   Genes: WP_072995807.1

2. N-carbamoylputrescine amidohydrolase
   2 H+ + 2 H2O + N-Carbamoylputrescine → Bicarbonate + Ammonium + Putrescine  (cytosol)
   Genes: WP_072995809.1

3. Allantoinase, EC 3.5.2.5
   Allantoin + H2O → Allantoate + H+  (cytosol)
   Genes: WP_072997724.1

4. GLYCL 2, EC 2.1.2.10
   CO2 + 5,10-Methylenetetrahydrofolate + NADH + Ammonium → Glycine + NAD+ + 5,6,7,8-Tetrahydrofolate  (cytosol)
   Genes: WP_072996149.1

5. Carboxylic acid dissociation
   CO2 + H2O ⇌ Carbonic acid  (cytosol)
   Genes: WP_072997393.1

6. Nitric Oxide reductase (cytochrome b) periplasmic
   Menaquinol 8 [cytosol] + 2 Nitric oxide [periplasm] → Menaquinone 8 [cytosol] + H2O [periplasm] + Nitrous oxide [periplasm]
   Genes: WP_073000021.1

7. Nitrite Reductase (Ubiquinole-8, periplasm)
   3 Ubiquinol-8 [cytosol] + 2 H+ [periplasm] + Nitrite [periplasm] → 3 Ubiquinone-8 [cytosol] + 2 H2O [periplasm] + Ammonium [periplasm]

8. Nitrite Reductase (Menaquinole-8, periplasm)
   3 Menaquinol 8 [cytosol] + 2 H+ [periplasm] + Nitrite [periplasm] → 3 Menaquinone 8 [cytosol] + 2 H2O [periplasm] + Ammonium [periplasm]

9. Ureidoglycolate hydrolase, EC 3.5.3.19
   2 H+ + H2O + (-)-Ureidoglycolate → CO2 + Glyoxylate + 2 Ammonium  (cytosol)

Genes: WP_072995807.1, WP_072997724.1, WP_072995809.1, WP_072996149.1, WP_072997393.1, WP_073000021.1